GMP biosynthesis in Colletotrichum trifolii

Class: Purine metabolism. Proteins placed by automatic annotation (unreviewed entries).

Sub-pathway: GMP from XMP (L-Gln route)
Step 1 of 1: GMP synthase (glutamine-hydrolyzing) (EC 6.3.5.2). Genes: CTRI78_v001607 (A0A4R8RZ47)
  XMP + L-glutamine + ATP + H2O = GMP + L-glutamate + AMP + diphosphate + 2 H(+) [RHEA:11680]
